Organism: Cannabis sativa
Source: PlantRegMap
Method: promoter scan with the factor's binding motif, no further support

Genes with the motif in their promoter (338):
PK12758.1, PK28311.1, PK02932.1_11, PK13455.2, PK01710.2_3, PK02156.1_2, PK18853.1_3, PK25341.1_5, PK00760.3_2, PK11486.1_2, PK14047.1, PK20198.1, PK07599.2, PK29269.1, PK29310.1_2, PK16169.3_2, PK13762.1, PK05856.1, PK17331.1, PK22583.1, PK26636.1, PK23963.1, PK26364.1, PK28475.1_2, PK01045.3,
PK18419.1, PK16027.1, PK15834.1_5, PK06449.1_2, PK08543.1, PK25267.1, PK06282.1, PK02220.1, PK19173.3_23, PK01607.1_3, PK27602.2, PK14393.1, PK27485.1_3, PK12734.1_3, PK28676.1_2, PK19008.2_2, PK26279.1, PK22101.1, PK18785.1_4, PK18660.1, PK02511.1, PK04091.1_3, PK18350.1, PK02562.1_5, PK01913.2,
PK14201.1_2, PK02511.1_2, PK07655.1, PK15275.1, PK02161.1, PK01559.1, PK23300.1_2, PK29118.1_2, PK15058.1_3, PK29403.1, PK15675.1_2, PK01559.1_4, PK14393.2, PK14161.1, PK07556.1_2, PK18357.1, PK05856.1_2, PK16435.1_3, PK19724.1_2, PK08726.1_3, PK18754.1_2, PK09529.1_3, PK15750.1_2, PK22808.1_2, PK12657.1_5,
PK24347.2_2, PK13290.2, PK00921.2, PK11985.1, PK06153.1_4, PK18955.1, PK00848.1, PK18403.2, PK10545.2_2, PK04091.1_2, PK16126.1, PK20612.2, PK02985.2_7, PK13542.1, PK19145.1_3, PK27857.1, PK04437.1_11, PK18403.1_2, PK12657.1_6, PK16126.1_6, PK13127.1, PK25501.1_3, PK08444.2, PK15253.1, PK11459.2_8,
PK18528.1_2, PK06740.4, PK06087.1_2, PK01732.1_3, PK10545.1_3, PK18828.1_2, PK15834.2_2, PK06533.3, PK18660.1_2, PK03492.2_4, PK07728.2_2, PK09101.1, PK03622.1_2, PK15921.1_4, PK22726.1_2, PK28525.1, PK08471.1, PK15780.2, PK15509.1_2, PK21767.1, PK05899.1, PK00921.2_3, PK01602.1_2, PK11412.1, PK26521.1_3,
PK18438.1_2, PK14369.1, PK05617.1, PK08808.1, PK13657.1, PK18403.2_2, PK11459.2_4, PK08246.1_3, PK00202.7_3, PK10983.32_2, PK05342.1, PK20885.1_2, PK11610.1_4, PK04100.1_5, PK14561.1_3, PK01194.2, PK02709.1_2, PK14201.1, PK06523.1, PK06523.1_3, PK29310.1, PK04595.2_5, PK07003.1, PK10821.1_2, PK05520.1,
PK10199.5, PK01023.14_125, PK20140.1, PK20273.1, PK28645.1, PK16820.1, PK08225.1_4, PK25085.1, PK06333.1_3, PK18403.1, PK04175.4, PK09338.2_3, PK13657.2, PK16460.1, PK09799.2, PK02985.2_4, PK14824.1, PK20009.1_4, PK12956.1, PK00702.18, PK23154.1, PK27089.1, PK18853.1, PK09002.1_2, PK27504.1_2,
PK19146.1, PK24592.1_2, PK01985.1, PK20885.1, PK15509.1, PK01034.1, PK05407.1_2, PK26946.1_3, PK07809.1, PK07727.1_2, PK16299.1_32, PK11459.1_2, PK07056.1_2, PK08407.1, PK11167.1_3, PK02539.1, PK11486.1, PK24285.1_2, PK00106.1, PK02985.2_2, PK15834.1_2, PK15151.1, PK12723.1, PK16241.8, PK02203.1,
PK16200.1_4, PK22152.1, PK21286.1_2, PK02028.1, PK05939.5, PK00807.1, PK10545.2, PK19096.2, PK11018.1_20, PK16579.4, PK20774.1, PK01194.2_2, PK04672.1, PK01710.1_3, PK00834.3_2, PK10545.1_2, PK19845.1, PK14642.1_2, PK09338.1_3, PK28475.1, PK06523.3, PK03227.1, PK27076.1, PK09002.2_2, PK18350.1_2,
PK08010.1, PK20774.1_2, PK08175.1_4, PK19482.1, PK07791.1_2, PK10431.1_2, PK26771.1, PK03998.1, PK18346.1, PK16588.1_2, PK20809.1, PK07984.1, PK27504.1, PK08450.1, PK06321.3, PK02161.1_2, PK08137.1_2, PK07627.1_2, PK14146.2, PK26181.1, PK11459.2_3, PK08294.1, PK04585.1_3, PK02987.2_255, PK16735.1_3,
PK07804.1, PK14153.1_2, PK09812.1_2, PK09237.1, PK12734.1_2, PK15780.1, PK18754.1, PK25650.1_2, PK02113.2, PK03687.1, PK02600.1_4, PK19096.1, PK07497.2, PK10983.5_9, PK10983.32, PK16579.3, PK01618.3, PK28418.1_49, PK08244.1, PK04585.1, PK16735.1_5, PK11018.1_32, PK21737.2_2, PK20377.1, PK24992.1_2,
PK00702.15, PK17560.1, PK02987.4_5, PK27436.1, PK18253.1_2, PK18467.1_2, PK18351.1, PK02987.4_301, PK09322.1, PK15074.1_2, PK14602.1, PK02486.1, PK26092.1, PK20612.1_2, PK15354.1_3, PK25167.1, PK06449.1, PK15744.1_4, PK11016.2_2, PK29434.1, PK15434.1_3, PK28376.1, PK25653.2, PK22568.2, PK08926.1_2,
PK09799.1_3, PK18985.1, PK16735.1_4, PK01559.1_2, PK06198.1, PK16169.1_2, PK26364.1_4, PK18426.1, PK27694.3, PK07124.2_2, PK27314.1_2, PK08645.1, PK00760.3, PK02511.1_3, PK28295.1, PK26948.1, PK05767.1_2, PK29685.1_2, PK21737.1_3, PK18222.1, PK15151.1_2, PK09392.1_2, PK07627.1, PK28496.1, PK11459.1_3,
PK08577.1, PK13455.2_2, PK06003.2, PK20322.1_4, PK12723.2, PK00319.1_5, PK03335.1, PK21356.1, PK19049.1_3, PK15834.2_4, PK22315.3, PK15744.1_3, PK26092.1_2

Regulon: PK05760.1 targets
